Traes_4AS_0D75149B5 targets (part 9 of 11)
Triticum aestivum, PlantRegMap

Genes with the motif in their promoter, continued:
Traes_1BS_CFF6DF7BB, Traes_5BL_E65AA1543, Traes_2BL_F58ADB135, Traes_5BL_8CE434596, TRAES3BF043700050CFD_g, Traes_2DL_55D36C0EC, EPlTAEG00000003322, Traes_6AL_A32A4D339, Traes_2BL_D740F091E1, Traes_2DL_45B53B041, Traes_6AL_AA14A5373, Traes_6DL_D138ABD41, Traes_4AL_88E22E6B4, Traes_2DS_0DA073DBD, Traes_4AL_0174250EB, Traes_5DL_034CABEFD, Traes_6AS_B4A2C27FA, Traes_4BS_BA6866340, Traes_6AL_504694AF0, Traes_6AS_9DDF8E4CB, Traes_4AL_594DD94AB, Traes_5BL_F33A999E9, Traes_1DS_789E43A29, TRAES3BF078400010CFD_g, TRAES3BF009800010CFD_g,
Traes_2AL_103675181, TRAES3BF082900010CFD_g, Traes_2DS_3A7DF6F00, Traes_2DS_E2C86DD0E, TRAES3BF086800100CFD_g, Traes_1BL_D1942F1D8, Traes_6AL_7E8A1BFBE, Traes_7DL_56937694B, Traes_1AL_8D58E2A6A, Traes_1AL_189671A74, Traes_2AL_B45245746, Traes_1DL_FB0D5284C, Traes_4BL_CC83B2B88, Traes_2BL_F9EE07203, Traes_4BS_A4C015264, Traes_1AL_7D3D7207A, Traes_2BL_FBE44B7D9, TRAES3BF142600030CFD_g, Traes_2DL_AD8A37DFA, Traes_5DL_C47F92764, Traes_4AL_C863DCEDC, Traes_2AS_9DE16F020, Traes_6DL_344584AED, Traes_5DL_7C4757315, Traes_2DL_4052B7D18,
Traes_1DS_191B8A0B8, Traes_2AL_3F9271302, TRAES3BF096400010CFD_g, Traes_3DL_CDF98F11F, Traes_5BL_DD7987EDE, Traes_6DS_9D36E03C61, EPlTAEG00000000709, Traes_6DS_F3F6B85C2, TRAES3BF043700120CFD_g, Traes_4DL_FA7457EA3, Traes_5BL_EA70F00DB, Traes_1AS_1EE692FDC, Traes_7BS_4F3FBCDA2, Traes_2DL_E566C63F1, Traes_6DS_6390FBCBB, Traes_1DS_FBC87A120, Traes_2BS_C41E04839, EPlTAEG00000004563, Traes_2DL_13C10DB2C, Traes_1BL_C86F8C02A, Traes_4BL_F37C90CB8, Traes_7AL_78288F981, Traes_5BL_6F997D8DC, TRAES3BF053500140CFD_g, Traes_4DL_024236521,
Traes_7AS_C4D2A06AC, Traes_5AS_533D0D0E1, Traes_1AL_DF31196A4, Traes_4DL_48A1D4A7B, Traes_2BL_ADC8B1888, Traes_2DL_D1CC04213, Traes_1BS_B569F06A2, Traes_2BS_15246AEC8, Traes_5BL_AF7BBC692, Traes_2DL_C71C20781, Traes_2DS_8F29418B0, Traes_7BS_4EDEC2980, TRAES3BF091600070CFD_g, Traes_4DS_AAA25A43E, Traes_2DS_212281E7A, TRAES3BF073600130CFD_g, Traes_4DL_A8370C2F2, Traes_5BL_3708D914A, Traes_6DL_036A01718, Traes_5BS_9FFFDDFAA, Traes_2BL_8B7902448, Traes_4DL_F3058B05B, Traes_5DL_2D873A5C1, Traes_2AL_E70EB4142, Traes_6DS_6AE5F9B53,
Traes_5BS_8D0EB1F46, Traes_3DL_6BFD1C3F0, Traes_5BS_ADA76CE6E, TRAES3BF035200160CFD_g, TRAES3BF072400060CFD_g, Traes_7BL_4955BA7E7, Traes_6AS_A00425DAD, Traes_5BL_4BE9A81DA, Traes_2AL_A937B3996, Traes_7BL_C184D0525, Traes_4BL_D59363360, Traes_5BL_A8C4D9A81, Traes_5BL_F83C809F0, TRAES3BF076700020CFD_g, Traes_1DL_5CA3F2E9A, Traes_2DS_C5A2D280A, Traes_6DL_3FAF7D4A9, Traes_5BL_79F05AA0E, Traes_2BS_1866F3D9E1, Traes_5DS_42DD4A630, Traes_6AS_5B414F54C, Traes_4DL_2FAC41BEF, Traes_1DS_DACA643E5, Traes_2DS_03F4E7637, Traes_1DS_FDA15FB471,
Traes_7BL_164D66AFF, Traes_5BS_B8E210DE3, Traes_6BL_4D9C6410F, Traes_4DL_D05A7012F, Traes_2AL_5323E345C, TRAES3BF042500050CFD_g, Traes_5DL_3C40CD1D4, Traes_1BS_CE1804EB9, Traes_4AL_47E925781, Traes_4AL_E57587E16, Traes_4AS_50C9B363A, TRAES3BF099900020CFD_g, Traes_5BL_1E6720B2B, Traes_1BL_FF75C5412, EPlTAEG00000009608, EPlTAEG00000001436, Traes_4AL_6149CD9B7, Traes_6BL_F8CC1424D, Traes_1BL_9B5FE2F9C, Traes_4AL_41666607C, Traes_4BL_866AD4CAB, Traes_5BS_E406ABEC2, Traes_2DS_ACD25418E, Traes_1AS_4E0945B3A, Traes_6DS_2B4DD9F90,
TRAES3BF045900010CFD_g, Traes_4DS_041CECF9D, Traes_4AS_936532D35, Traes_2DS_A31DE37FE, Traes_7DL_946F0EBBA, Traes_5BL_A4B8421A7, Traes_7DS_3D79F52C6, Traes_5DL_DFE049526, Traes_4DL_B819BDB3C, Traes_2AL_12F2F28C1, Traes_2BL_1D5114C19, Traes_7DS_AF0B73B2C, Traes_2DL_D19F16E5D, Traes_1DS_8D64B08C4, Traes_6DS_422644406, Traes_6AL_CECA03D93, Traes_7AL_56FDCE55A, EPlTAEG00000007481, Traes_2DL_7C5521A9F, Traes_5DL_F5BBB3008, Traes_4BS_9CD2C737F, TRAES3BF108900010CFD_g, Traes_7DL_307932DF0, Traes_5BL_CF90A7CAE, Traes_6DS_DDDDD4154,
Traes_2AS_D79A0E837, Traes_1BS_5E15FE346, Traes_6BS_124AE243B, TRAES3BF043100030CFD_g, Traes_3AL_B363E684D1, Traes_7BS_937CB56CF, Traes_5BL_E654B7341, Traes_4BL_E7AEF1DDB, Traes_1AS_4083328301, Traes_5BL_7FB8945A4, Traes_4BS_DBD0417B2, Traes_7BL_CA9A2A92E, Traes_6AL_BF8A29206, TRAES3BF090500050CFD_g, Traes_2BL_2768AE3B1, Traes_1AL_D81DA4663, Traes_2AS_7B226C0D4, Traes_2BL_B8CB8AE82, Traes_5DL_F0E535970, TRAES3BF060500160CFD_g, Traes_1AL_C28C57B76, Traes_2BL_C75302233, Traes_2BS_AF114B18C, Traes_6DS_C01E12F20, TRAES3BF052500050CFD_g,
TRAES3BF054300010CFD_g, Traes_4AL_211214EDB, Traes_5DS_2DCA98842, Traes_1AS_0032E498D, Traes_2BL_DC592ECEE, Traes_2AL_8EE7F34F6, Traes_2AS_5770B959C, Traes_4BL_9A17EA3B7, Traes_6AL_3A32237CC, Traes_5AS_C042582C2, TRAES3BF134600010CFD_g, Traes_5DL_254F23DBD, TRAES3BF093200100CFD_g, Traes_4DS_B4AAB9463, Traes_4DS_04FD1AFDB, TRAES3BF054800010CFD_g, Traes_2BS_CA4347B40, Traes_2DS_47C677592, Traes_5BL_68E4E88D4, Traes_7BL_CC9D25E0D, Traes_4BL_E73D35257, Traes_1BS_417F1AF371, Traes_5BL_58C4A08F1, EPlTAEG00000004632, TRAES3BF068600040CFD_g,
Traes_2DS_8D3BB31F7, Traes_1BL_C4634A139, Traes_2AL_C2A7FB326, Traes_1AL_65E83FAC2, TRAES3BF016900020CFD_g, Traes_5BL_7EBF3175A, Traes_5BS_710D95AB5, EPlTAEG00000002389, Traes_3B_417C305B3, Traes_5BL_D5F9F2041, Traes_2AL_BD675F129, Traes_5BS_F1CCAC02B, Traes_5BL_4A0886B4B, Traes_7BL_3C7D36C54, Traes_2DL_9F3EE4D7A, Traes_5DL_253FD0F94, Traes_4BS_F5C8786C6, Traes_6DS_3A1A8BCAC, Traes_7AS_E86FB0B19, EPlTAEG00000005627, TRAES3BF264600010CFD_g, Traes_4AS_9F4E1225F, Traes_2DL_2FDA7A3FB, Traes_5BL_C1E5BBED1, Traes_5AS_2C7433827,
Traes_4DL_7564D43A9, TRAES3BF082600110CFD_g, Traes_5BS_8DC644A0D, Traes_7DS_674C1055E, Traes_4BL_2AC3F6224, TRAES3BF144700020CFD_g, Traes_4DL_80571257A, Traes_2DS_73D197461, Traes_6AL_722BBACA3, Traes_1DL_CA0E083CF, Traes_2AS_ABB7A97FA, Traes_5DL_7AB011C6D, Traes_4AL_81A97AFD2, Traes_7BL_7A3E02172, Traes_1AS_7D341FEF9, Traes_5AL_6C02AB5F8, Traes_2DS_11E0B1A44, TRAES3BF061100070CFD_g, TRAES3BF056900010CFD_g, TRAES3BF091400260CFD_g, Traes_5BL_796951F84, TRAES3BF006700050CFD_g, Traes_1BL_77727C83A, TRAES3BF059100040CFD_g, TRAES3BF109900070CFD_g,
TRAES3BF086600050CFD_g, Traes_2AS_46D52F2BB, Traes_2BL_414099283, Traes_4BS_BF4E1D29E, Traes_4BS_097C26EB0, Traes_6AL_23DD0D962, Traes_6BL_B66D07D87, Traes_6AL_2271D1991, Traes_1BL_8A51D18B3, Traes_4DS_F7ED3C19B, Traes_5BL_FC4E5FB7C, TRAES3BF116200490CFD_g, Traes_5BL_6D580F9B4, TRAES3BF081500010CFD_g, Traes_5BS_231F0D428, Traes_7AS_7A86E71DC, TRAES3BF061200040CFD_g, Traes_2BS_F63DCE7C1, Traes_1BS_769E35380, Traes_5DL_F5C6089BD, Traes_5BL_39E24046D, Traes_1DS_49F5D0192, Traes_5DL_F358F3654, Traes_5BL_9B20DC2C0, TRAES3BF113300080CFD_g,
Traes_2DL_A9E675A4F, Traes_6AL_DDD0E45BA, TRAES3BF078700060CFD_g, Traes_7AL_03858230B, Traes_3B_2B45A100D, Traes_2AL_8B12E1146, Traes_3AL_4AF528377, Traes_2DS_A63DED725, Traes_2BL_5EB8EE6F2, Traes_7BL_31D07F7DD, Traes_3B_174B7D5D2, Traes_2BS_7ADFD4E86, Traes_2DL_C21ACA3CD, Traes_7AS_3BBFC8859, Traes_4BS_73F83F708, Traes_6DL_B49D67B49, Traes_5DL_56BDB0133, TRAES3BF106400020CFD_g, Traes_5BL_886775D46, Traes_7DL_2632434D91, Traes_2AL_C9A69DBA9, TRAES3BF066400010CFD_g, Traes_5BL_81E8F5BEE, TRAES3BF094400010CFD_g, Traes_1DS_8965FF182,
Traes_5DL_9DC4F750A, Traes_6AL_DE25A175F, Traes_4AS_2558D388E, TRAES3BF093600020CFD_TG, Traes_6DL_D8FAF314B, TRAES3BF115600260CFD_g, Traes_4AL_F8252CB1F, Traes_7AL_05FE74007, Traes_4BL_B64C157DC, Traes_7DS_1ED1F2D18, TRAES3BF279600010CFD_g, Traes_3B_2B47B5232, Traes_3DL_71B381509, Traes_5BL_2516390D9, Traes_5BL_6C0687D31, Traes_2AL_F215A8C60, Traes_2DS_7478A1CD1, Traes_3AS_DFCB12564, Traes_5DL_46E3AC8D6, TRAES3BF093300020CFD_g, Traes_1BS_1E8580C2E, Traes_2BS_BC9A785AC, Traes_4AS_3A4B10ED4, Traes_1BL_B7C41EBAD, Traes_7DS_27668EF36,
Traes_5BS_733454DB3, Traes_4DL_0075CCAD9, Traes_4DL_72566DB8B, Traes_5BL_4AACBDDAA, Traes_7BL_07C81E65D, Traes_2AS_00B45DE44, Traes_4DL_DBCE1D017, Traes_2BL_80C5AC1E6, Traes_2BL_3BEFDDAA1, TRAES3BF004200010CFD_g, Traes_2DS_5913D3C50, TRAES3BF008400020CFD_g, Traes_2BL_868F41D41, Traes_2DS_DB228EC57, Traes_3AL_30A9DFC2D, Traes_2DL_113F21F4B, Traes_2AL_D54EE6D3C, TRAES3BF153000010CFD_g, TRAES3BF112800050CFD_g, Traes_2AL_C7319ED3D, Traes_7AS_0DCB4D03F, Traes_6BS_5790FB139, Traes_1AS_A6E9F910F, Traes_7DS_D1231233C, Traes_4BS_3ADAEFD0D,
Traes_6AS_66DA47CC7, Traes_1AS_A3F10EEF9, Traes_6DL_B3D380E3B, Traes_4DL_CC2F5925C, EPlTAEG00000005938, Traes_6DS_DB325C573, Traes_3DL_64EACAD9C, Traes_4DL_27C195FDE, Traes_7AS_8F3E1D4EE, Traes_6DL_2741ED59B, Traes_2DL_00618F315, Traes_7AL_E14A72218, Traes_4DL_98291F88B, Traes_6AS_760F5B9E1, Traes_1BL_A691CB10B, Traes_5BS_938D6B791, Traes_6AS_A4F79095B, Traes_7AL_1E0820435, Traes_6DL_31EE009851, Traes_5BL_B62294C771, Traes_4DL_8A60098A9, Traes_5BL_FFF5B18E1, Traes_6AS_BE4F761EB1, Traes_1DS_6F2879364, Traes_4BL_DD1D5D5EF,
Traes_6DS_2F7EF47FD, Traes_2AL_421E9BA7A, TRAES3BF058900050CFD_g, Traes_1BS_A4FD92A761, Traes_1DL_098AD2441, Traes_4DL_E496F12BB, Traes_5AL_4E577F2DD, Traes_4AL_934E4A576, Traes_6BL_71F509AEA, Traes_4AL_2DA5823EF, Traes_6DL_9F263A3BF, Traes_2BS_EED882884, Traes_5DS_3C8141FE3, Traes_4AL_A40525A54, TRAES3BF101400020CFD_g, Traes_2AL_E5DCB4E2E, Traes_7AS_4AB766903, Traes_4AS_C8375B5E7, Traes_5BL_BD3EBE983, Traes_1BS_7E65F3FEA, Traes_3AS_630A1A38A, Traes_2AL_8B0170FAD, Traes_4AL_156DD2673, TRAES3BF176500020CFD_g, Traes_1DS_3C8E0F31A,
Traes_1BS_F781950DB, Traes_4BL_B955CDB9C, Traes_6DS_2D4C9B4C6, TRAES3BF065400050CFD_g, Traes_5AS_CAA688376, Traes_5BL_06A4E0B2C, Traes_5BL_15F7406F0, Traes_1BL_A62B4683A, Traes_3AS_BB551304C, Traes_2AL_F776C8888, Traes_7AL_3C614133C, Traes_5DS_6CD14BA43, Traes_2BS_F25018815, Traes_1BS_B61A9061D, Traes_5DL_AFE0A4571, TRAES3BF270500050CFD_g, Traes_1BS_124CD1527, Traes_7DS_8D518C81D, Traes_6AS_F9E75ED21, Traes_3AS_3B1466678, TRAES3BF040100020CFD_g, Traes_5DL_C81F2CFD8, TRAES3BF093600190CFD_g, Traes_1AL_E33C6D5CE, Traes_4AL_F1F38C9A5,
Traes_6DL_BD61A8F0C, Traes_4BL_047C6F1E8, Traes_4BL_58D8AC69C, Traes_1BL_5EBE999F6, Traes_2AS_1723B9EE9, Traes_2AS_735A2180A, Traes_2BS_9F970FFE5, Traes_5AL_8601FE131, Traes_5BL_6E4AE0146, TRAES3BF101100150CFD_g, Traes_3DS_7A14972E1, Traes_4AL_3051E51BE, Traes_5BL_E3FAB67B8, Traes_4DL_EC3FC2245, Traes_4DS_7B83954C5, TRAES3BF074400040CFD_g, Traes_6AL_F996AECD9, Traes_5DL_A2F035707, Traes_7AS_584C9BC12, Traes_2BL_DD89DB1A4, Traes_2BL_5BF020238, Traes_5BL_475012855, Traes_6AL_ACAF63E5F, Traes_6BS_A8901EA1F, Traes_5DS_732F1291A,
Traes_2DL_F91112558, Traes_4DS_FBE061CDD, Traes_6BL_DCD9858FA, TRAES3BF024700100CFD_g, Traes_5DL_E0456129E, Traes_6AS_652C21F64, Traes_2AL_29343F32E, Traes_5BS_AEDEDAF01, Traes_2DL_958533E92, TRAES3BF084400010CFD_g, Traes_4DS_EF6AEA8A0, Traes_2BS_C5CDBD022, Traes_4BL_B25B3CE48, Traes_2DL_5F40C7E14, Traes_6AL_2388FE454, Traes_2BL_F7D351478, Traes_4BL_7ABC19E19, Traes_5DS_5B1AB0AD3, Traes_7DS_BAA539E8E, Traes_1DS_6986ED5F8, Traes_2BS_95DDA9F54, Traes_5BL_BEC0122D2, Traes_4BS_BD7AF055E, Traes_2DS_4330825A6, EPlTAEG00000000041,
Traes_2DL_0FC1C6597, Traes_2DS_B6D812EB3, TRAES3BF012400040CFD_g, Traes_5BL_17F1F28B6, Traes_5BS_2A1700040, Traes_1BL_372FDF775, Traes_7DL_99CBA4440, Traes_4BS_D989297BB, Traes_1AS_DD8034E7C, EPlTAEG00000000927, Traes_2DL_0F4374B82, Traes_1DL_9DBD8DC6D, Traes_2AL_54DE21E3F, Traes_4DL_F9C8E490E, Traes_7AS_B8B7D3BF9, TRAES3BF114600060CFD_g, Traes_4BS_8B1CC4B8C, Traes_6BL_5AA3D02B3, Traes_5DL_F6D37B14B, Traes_3AL_03EED6709, EPlTAEG00000008662, Traes_5DS_16243E52C, Traes_5BS_BA048F803, TRAES3BF116700010CFD_g, Traes_7DL_DFECD09C2,
Traes_7BL_946843C47, TRAES3BF020200050CFD_g, Traes_4BS_575CA08AA, Traes_4AS_BBC136415, TRAES3BF020100080CFD_g, TRAES3BF027700210CFD_g, Traes_7BS_170A2F4BB, Traes_4AS_0A6EA57C3, Traes_5DL_39C61EFAB, Traes_1AL_CDF98F11F, Traes_5DL_E8E1E454C, Traes_2DL_587BB20BF, EPlTAEG00000002085, Traes_4BS_9928BD91A, Traes_4AS_4AF02549E, Traes_4BL_8BD1B62C8, Traes_5BL_0973866A9, Traes_4BS_081F0E7CA, Traes_5DL_85A7A16F4, Traes_2AL_355107900, Traes_5DL_A939132ED, Traes_4DL_32E63D925, Traes_1AL_463FEC0FC, Traes_6AS_6AD68B204, Traes_4BS_A44878884,
Traes_6BL_3C07B33A1, Traes_2AL_A33DAFF98, Traes_3DS_6E12D9B21, Traes_2DS_CED14CAA6, Traes_6DS_72B4D1248, Traes_5BL_8818A51EC, Traes_6AS_845A2FBF3, Traes_4DS_C51EA3853, Traes_2AS_5EB59FFC0, Traes_1DL_D690BB11B, Traes_6BS_6512BF516, Traes_6AS_1B62A022B, Traes_5BS_A21F7BBFC, Traes_4BL_29D5AAF91, TRAES3BF278300020CFD_g, Traes_2DL_D13018A01, Traes_7BS_FD09F04FA, Traes_1BS_E331512D8, TRAES3BF026700010CFD_g, Traes_5DS_63FCA0558, TRAES3BF093500020CFD_g, Traes_6DL_865644EC4, Traes_6BL_11100D2AF, Traes_6BL_A95D82BE3, Traes_6BS_AE8D595A3,
Traes_7DL_58AA67AD7, Traes_7DS_D70C0349B, TRAES3BF008500050CFD_g, Traes_5BL_1CCC2E0A4, Traes_7BL_69CD9E49D, Traes_4DS_15C892546, Traes_3AL_09AAE72B4, Traes_4DL_CECD2DD03, Traes_2DL_33E6C2C8F, Traes_3AL_BBF1BECF4, Traes_6DL_DCEDB9A49, Traes_6AL_32972632A, Traes_6BL_25AA39AE9, Traes_4DS_A73B50C9D, Traes_4DL_614C6B143, Traes_7DL_717D95117, Traes_5DS_C84B93BE4, Traes_5DS_B985C476E, Traes_6AL_36AE1B4CF1, TRAES3BF177200040CFD_g, Traes_3AS_43C1A5022, Traes_1AL_723984393, TRAES3BF113400220CFD_g, EPlTAEG00000007413, Traes_3AL_8C940812D,
Traes_4BS_47D724CC1, Traes_5DS_1BC343313, Traes_2AL_D775EE834, TRAES3BF156000070CFD_g, Traes_5BL_DA36E44C41, TRAES3BF051300010CFD_g, Traes_5DS_DFFC6BA30, Traes_1AL_A1B30A10E, Traes_5BL_EDDACCF24, Traes_6AL_6C26DE79E, TRAES3BF278900020CFD_g, Traes_6DL_5378E3D11, Traes_3AL_9321D26CA, Traes_2AL_6299E073E, TRAES3BF051300020CFD_g, Traes_6BL_A029EA67E, Traes_2DL_C7F98D636, Traes_2DL_24888A074, Traes_5BL_44D313A80, Traes_4AS_8F7EA01382, Traes_4BL_99C7FFCFE, Traes_4AL_3B05D8EC6, Traes_1AL_AA318B338, Traes_2BL_14AB47DA7, Traes_4DS_551E73CE3,
Traes_4AL_5EE325C6A, Traes_5BL_1667563F2, Traes_2BL_C5A1C8C48, Traes_5DL_C12A18354, Traes_6DS_FCF76AD72, Traes_2AL_1D09CBA04, Traes_6DL_F16253948, Traes_2BL_8806A5A39, Traes_1DS_72AAAAAB3, Traes_2BL_A61DD929F, Traes_2BL_638E108B8, Traes_6DL_C20FB9D01, Traes_6AS_69A0BEB68, TRAES3BF046300060CFD_g, Traes_7DL_7220E69C1, Traes_4AS_4CB4C153B, Traes_2AL_A178D0936, Traes_1DL_1B66F6277, Traes_2BS_CC6686C54, Traes_2DL_34C291045, Traes_4DL_394645234, Traes_7BS_2D1A0EE27, TRAES3BF097400030CFD_g, TRAES3BF075400030CFD_g, Traes_2DL_D5E96F74C,
TRAES3BF083200060CFD_g, Traes_1AL_9D3A2CA99, TRAES3BF001500020CFD_g, Traes_5BL_44F250A22, Traes_1BL_17FB1541B, Traes_1BS_B77114AA4, Traes_1DL_DFE1721E0, Traes_1DL_62A869C44, EPlTAEG00000005284, TRAES3BF133900010CFD_g, TRAES3BF021600250CFD_g, Traes_7AL_0B424865F, Traes_4DS_AF119AA17, Traes_6DS_F87D7B6B6, Traes_5BL_56FA033D5, Traes_1AL_26738ACDC, Traes_5BL_E529AF3E8, Traes_5DS_9AB41539C, Traes_6DL_64573D0A6, Traes_4AS_D9959802D, Traes_2AL_92B6B30FD, Traes_2AS_F448BF1E0, Traes_6AL_79A8397C3, Traes_5BL_CDEBDA136, Traes_4AL_AE331B16C,
Traes_4BS_9DA03B95D1, Traes_5DS_E9FD09B0F, TRAES3BF173100010CFD_NCG, Traes_5DL_BB61F5EC0, Traes_5DS_9C1203CB0, TRAES3BF079100080CFD_g, Traes_4AS_03A679D8F, Traes_4DS_A751A891F, TRAES3BF101100180CFD_g, TRAES3BF024100060CFD_g, Traes_5BS_7652B6AF8, Traes_1BL_FE7317276, Traes_2AS_49F9C2E5D, Traes_5AL_C7848DB36, Traes_4DL_E1C031D67, TRAES3BF084900020CFD_g, Traes_3AL_832FDE0B1, Traes_4BL_8981249AA, Traes_2AL_C2ACF7D8E, Traes_4AL_BC3EC33D9, Traes_2AL_708400D3B, Traes_5DS_9291E3AD5, Traes_7BL_2F813B344, EPlTAEG00000004114, Traes_1BL_2977DC4B6,
TRAES3BF010400570CFD_g, Traes_1AL_6649489FF, TRAES3BF048800080CFD_g, Traes_4DS_03983ABEE, Traes_1AS_DC6B18EE0, Traes_2AS_04CAF5838, Traes_5DL_C70900421, Traes_4BL_ED179D9DC, Traes_7BS_8C9735C60, TRAES3BF086900010CFD_g, Traes_2AL_F1B7B5E4A, Traes_4BL_56845B461, Traes_5DL_B3CD02D96, TRAES3BF053100010CFD_g, Traes_2BL_1A87D8FE3, Traes_7DS_DD153C6CA, Traes_6AL_14CC00300, Traes_2DL_9D8B5B436, Traes_2AL_A3A25F40E, Traes_2DL_1D35C93CD, Traes_7AL_49FCA115B, Traes_2BL_2C16150A2, Traes_3AS_74E386CE7, Traes_3AL_F1C79F0A5, Traes_6AL_288540CF3,
Traes_1BL_674C55C29, Traes_5DL_7C0076527, TRAES3BF103100040CFD_g, Traes_1AL_D8BA4FB5D, Traes_2BL_C63671343, Traes_5BS_B5A6A3EF7, Traes_6AL_E8CD2C02B, Traes_4AS_85B580603, Traes_2AL_53638A8D3, Traes_5DL_AE622EE4F, Traes_3AL_40890E118, Traes_5BL_63AE36D3A, Traes_7AS_FDAB4F643, Traes_2AL_5233F6588, TRAES3BF020800010CFD_g, Traes_5DL_E46C0C9B8, Traes_5DL_6CBF61AA4, Traes_2AL_8E627FA53, Traes_5BS_EED958FCA, Traes_2AS_F6F837425, Traes_3B_AFADAD03B, Traes_4DS_2C453AFB7, TRAES3BF022100030CFD_g, Traes_5BL_0F4355CA9, Traes_7AL_E82B36EE2,
TRAES3BF096800100CFD_g, Traes_6DL_A2F962052, Traes_4AL_BF13412D4, Traes_2BS_AAEA82201, Traes_1BL_E623C0FF71, TRAES3BF053500100CFD_g, Traes_4DL_7A6B3C5B4, TRAES3BF060600040CFD_g, TRAES3BF057400050CFD_g, Traes_4AS_0A784420F, Traes_6DL_FDEF19C52, Traes_6BL_F63054AAB, Traes_5BL_8A99D83A5, Traes_1AL_41D1791E7, Traes_5AS_FDCDBC783, TRAES3BF018400020CFD_g, Traes_5DL_DAA202B82, Traes_2BS_7D0EA7319, Traes_5BL_44C2AD0F2, Traes_1BL_B451F0CE3, Traes_6AS_ADA60F1EA, TRAES3BF036700050CFD_g, Traes_7AS_F627F2ED4, Traes_6DL_F4F20589A, Traes_4DS_CD3A1E1DD,
Traes_5BL_24002FBA5, TRAES3BF122000010CFD_g, Traes_7DL_36C6B4587, Traes_2AS_24CA17FD0, Traes_6AL_0B45BE15F, TRAES3BF098900030CFD_g, Traes_4AL_2F0A772941, Traes_4BS_BF0B023F8, Traes_4AL_214F5122D, Traes_1DS_4CDE6F089, Traes_2DS_2EC803D72, Traes_1BL_A127DF6A9, Traes_5BL_35A6B4387, Traes_2AS_7F10E8C6D, Traes_6AS_3BB0C3778, Traes_4DS_9ABB51FE4, Traes_4BL_94E9EF2D2, Traes_6DS_82E1E85A4, Traes_5BL_717B3FD10, Traes_1BL_A75EDBFD9, Traes_2BS_F5283031D, Traes_1BS_CE19D80E8, TRAES3BF063600180CFD_g, Traes_1AS_CE362714F1, Traes_7DL_E112B4B32,
TRAES3BF271800020CFD_g, Traes_2AL_48CB2E2A7, Traes_5AS_4DE17B779, TRAES3BF041000120CFD_g, Traes_6AS_72FE2B9F4, Traes_3AL_7B579CC12, TRAES3BF117500120CFD_g, Traes_2DL_72ABD4CBD, Traes_5AS_39A9C7009, Traes_6AS_6612DF8D7, Traes_3AS_A6AF043BC, Traes_5BL_404F6E798, TRAES3BF048500030CFD_g, Traes_2BS_928B08FD2, Traes_2AS_FA7C3D71B, TRAES3BF048800010CFD_g, Traes_4AL_6367712DA, Traes_6DL_EFFE45766, TRAES3BF003500010CFD_g, Traes_5DL_F67EE2F00, Traes_5DL_E10114A3A, Traes_1DS_6A34418EB, Traes_5DL_9CDB3E927, Traes_1AL_8EF2B803D, Traes_2BS_8DBB523E3,
EPlTAEG00000000437, Traes_5DS_CC88A09DA, Traes_6AS_D925E1A0E, Traes_7BS_600DF224D, TRAES3BF104700050CFD_g, Traes_5BL_29ED53259, Traes_3AL_FD132A4C4, Traes_3AS_D3265D72B, Traes_6AS_79F735681, Traes_1BS_7E11DD20D, Traes_5BL_4259BD42C, Traes_2BL_31BA4BD04, TRAES3BF277500030CFD_g, Traes_2BS_C33C0586A, Traes_4DL_623532BDA, Traes_1DL_D7AF9D2EC, Traes_2DL_A62853748, Traes_3DS_F7202E875, TRAES3BF026600030CFD_g, TRAES3BF116200190CFD_g, Traes_4AS_677C1A17A, Traes_2DL_21323959A, Traes_2AS_AB001AAB7, Traes_5BL_B55C18B26, Traes_7AL_84B546CFC,
Traes_7AL_60BC522E3, Traes_1AS_7FBAD84A9, Traes_7DS_595FB94A0, TRAES3BF077900030CFD_g, TRAES3BF177200010CFD_g, Traes_5BL_AFCE57505, Traes_6DS_82C5378A6, Traes_2AL_91A445609, Traes_3DL_605262317, TRAES3BF128500160CFD_g, Traes_2AL_C9805C935, Traes_2AS_F917A80E7, EPlTAEG00000005309, TRAES3BF071300020CFD_g, TRAES3BF035200200CFD_g, Traes_2BS_FB3F5E589, Traes_2BL_B7A72BC89, Traes_2AL_77F3E5201, Traes_7AS_E0CFEBBBE, Traes_6DL_78E7C8138, Traes_7AS_6EB9366BA, Traes_4BS_AE037BE90, Traes_1BL_61B30AFFE, Traes_4DL_944DC0290, Traes_6BL_9F15653EC,
Traes_5DS_8655BACD4, Traes_4BL_5E09B89F5, Traes_4BL_46AF42528, Traes_7DS_A84A6E5DB, TRAES3BF097800010CFD_g, Traes_2BS_2116577D3, Traes_2AL_50129C224, Traes_2AS_3FED6E87A, TRAES3BF116200320CFD_g, Traes_5BL_4DA7DB4B6, Traes_5BS_C3B48D8CC, Traes_5DL_7643B2ADB, Traes_4BL_CDCFB216C, Traes_2BS_93216D5CB, TRAES3BF115000070CFD_g, EPlTAEG00000005796, Traes_2BL_A3228F565, Traes_3AS_5CC32EF86, TRAES3BF032300030CFD_ncg, TRAES3BF001300010CFD_g, TRAES3BF000400010CFD_g, Traes_4AL_688F0EA17, Traes_7BL_B010FA577, Traes_5DL_CFB2F7893, Traes_5BL_6A60AE40E1,
Traes_4BS_1AFBFA03C, Traes_4AL_61B6D8837, Traes_5DL_91E973D76, Traes_2BL_445635C65, Traes_1BS_62C3FC3C7, TRAES3BF008100010CFD_g, TRAES3BF021900050CFD_g, Traes_2DS_EB6F9DE99, Traes_2AL_F5A6D2E35, Traes_6AS_6EF7B8338, Traes_1DL_61F642A4D, Traes_4AS_1E79E1072, Traes_2DS_0CA4C0B21, Traes_4BS_095DC0EB9, Traes_7DL_8BD588C13, Traes_4DL_6647E014F, TRAES3BF184800020CFD_g, Traes_4BL_8A8D56D7B, Traes_1AL_82FBE325B, Traes_1BL_083BD03C9, Traes_4DL_447CDBB85, Traes_2AL_55545E2AD, Traes_5AS_8A0E6E7AD, TRAES3BF087300080CFD_g, Traes_2AS_72046ABCC,
TRAES3BF090300110CFD_g, Traes_6DL_D593C7919, Traes_5BL_7CC1CFAC3, TRAES3BF136800090CFD_g, Traes_4AS_8A5B41C63, EPlTAEG00000008607, TRAES3BF020200120CFD_g, Traes_1DS_9927F6B6E, TRAES3BF096800140CFD_g, Traes_4BL_A5672448D, Traes_4AL_8628F7A39, Traes_2BL_76BE4AAF8, TRAES3BF035200080CFD_g, EPlTAEG00000006368, Traes_2AL_51F2353EC, Traes_5DS_BD2AFF47A, TRAES3BF114000070CFD_g, TRAES3BF064800190CFD_g, Traes_2AL_AD4A5ACF7, Traes_4BS_7A57F7E62, Traes_5BL_D8D745F37, Traes_4DL_CF33CEEDC, Traes_6AL_3256D82F6, Traes_1AL_12C7665B7, Traes_2BL_B8F5E0359,
Traes_2BL_664AA347A, Traes_5BL_01C75B9B9, TRAES3BF016900080CFD_g, Traes_4DL_92CA77886, EPlTAEG00000000887, Traes_5BL_023F3390F, TRAES3BF045400030CFD_g, Traes_5BL_264CF5D38, Traes_3DL_B0499595E, Traes_2DS_DA770AB60, Traes_5BL_4FFD33840, Traes_3B_8CDB4C6EC, Traes_7DS_73CCFFB4E, Traes_5BL_A448C81F0, Traes_4BL_AC828CAFE, Traes_6BS_837B607E0, Traes_2BS_AAFDC6C43, Traes_7BL_CA6B7C9E6, TRAES3BF081200010CFD_g, Traes_7DL_538583735, Traes_7DL_88C5DE3C4, Traes_1BL_7C944E5C2, Traes_2BL_B72F40100, TRAES3BF173900090CFD_g, Traes_1AL_64366944B,
Traes_3B_842771C4C, Traes_4DS_2DD6AA827, Traes_5BS_ECA9983E8, TRAES3BF091600210CFD_g, Traes_4DL_96C2C7CB4, Traes_5DL_9A9DEA6BD, Traes_5DL_24E161E8F, Traes_5BL_BCF02BB9E, TRAES3BF010600040CFD_g, TRAES3BF088200010CFD_g, EPlTAEG00000005257, Traes_2DL_6C5B6084D, Traes_4AL_D2491FC70, Traes_4BS_C90B4605B, Traes_5DL_76071BE38, Traes_4DL_95271457F, Traes_2AS_5A0BCB6E0, Traes_4DL_7F8FA50E8, Traes_1DL_6ED7A30FD, TRAES3BF115000040CFD_g, Traes_7DL_494A7D0A8, Traes_5DS_8390F804C, Traes_7AS_F8A38C781, TRAES3BF044200250CFD_g, Traes_2AL_688678052,
Traes_5BL_1FC1D39AF, Traes_4DL_15C81179A, Traes_4DL_DB557BEB0, Traes_2AL_2F70A0C8F, Traes_2AS_0CDF65B63, Traes_2BS_9AC70EA61, Traes_2AL_615D6E997, Traes_1AL_E7E81315A, TRAES3BF069600230CFD_g, Traes_5DL_032EB6D58, Traes_2DS_E934D5999, Traes_3B_4E237D489, TRAES3BF089300010CFD_TG, Traes_2DL_AADC2EA0F, Traes_1AL_BC3F053961, Traes_5AS_9834DA93B, Traes_5DL_675497E5A, Traes_2DL_BD9A8D711, TRAES3BF002600080CFD_g, TRAES3BF128500110CFD_g, Traes_5BL_1B226C077, Traes_4DS_6BE8F994B, Traes_4BS_E367B8791, Traes_4BS_DB1F844C4, Traes_2AL_1CDDCB22C,
TRAES3BF017200010CFD_g, Traes_4AL_A254D5597, Traes_6AS_CB80AF5D2, Traes_1DL_299743727, Traes_7DS_08353C1F8, Traes_3B_47B9A5BE5, Traes_4AL_EFDF867AB, TRAES3BF024200030CFD_g, TRAES3BF026200070CFD_g, Traes_1AL_E1701918C, Traes_7AS_96FE1E652, EPlTAEG00000000382, Traes_5BL_AA72FE5C0, TRAES3BF014100010CFD_g, Traes_7DL_7511EEEC2, Traes_7DL_8715EA9EA, Traes_2BL_7B50D9C87, Traes_7BL_59E4C08CD, Traes_4BL_75D0DB441, Traes_6AS_0A93464E7, Traes_2AL_A2907FCEB, Traes_7BL_93E249A43, TRAES3BF032700060CFD_g, Traes_6AL_DFEC1189D1, Traes_2AL_CBE044E5F,
Traes_2BS_584CC2068, Traes_5AS_2FCBD347D, Traes_4AL_B32330729, Traes_5DL_D9D7F1B87, Traes_5DL_D55A92426, Traes_7DS_2B9026548, Traes_2AL_CF807F3C6, Traes_2BS_4A791A7F6, Traes_5BL_D8B1C67B3, Traes_4DL_FE62796BF, Traes_1BL_4CAB28F5F, Traes_5BL_C37C4BB96, Traes_4AS_A4405219A, Traes_5BL_C52B6F6D6, Traes_3AL_01A556147, Traes_3AS_BF0DE4B3D, Traes_6AL_F3BA0E1D6, Traes_2DL_7521E87C6, TRAES3BF279600060CFD_g, Traes_6AL_31A70E50A, TRAES3BF018800060CFD_g, Traes_3AL_DDD7627D7, TRAES3BF160400010CFD_g, Traes_1BL_164B154F3, Traes_7BL_DCCE6735D,
Traes_4AS_738E30DBD, Traes_5BL_209E434C5, Traes_3DL_1BA903449, Traes_2BL_5FCD3EBE7, Traes_3DS_86DD6E0A6, Traes_1BL_80A1C84CE, Traes_1AL_CDF98F11F1, Traes_1DL_D354DC0B7, EPlTAEG00000005785, Traes_7DS_86BB91D98, Traes_1BS_C19ED77D4, TRAES3BF003100090CFD_g, Traes_6BL_C76300C4F, Traes_6DL_16279F989, Traes_4AL_92E1FDAEE, Traes_7AS_E8E92285C, Traes_6DL_F9B541E62, TRAES3BF058100080CFD_g, Traes_5DL_3FFB49F69, Traes_2AS_263A5C433, TRAES3BF016000040CFD_g, Traes_2DS_90621ECF4, Traes_6BL_CF66E6A9C, Traes_5DS_EC1DE283F, Traes_2DL_7940FBA23,
TRAES3BF050200020CFD_g, Traes_2BL_FD8F6184B, TRAES3BF078700140CFD_g, Traes_6DS_7C389C178, TRAES3BF098400050CFD_g, Traes_5DS_9537FD839, Traes_6DS_3FB5A7717, Traes_2BL_62EEAC62E, Traes_4AS_FB7A0808F, TRAES3BF065400070CFD_g, Traes_4DS_BB9D43D20, EPlTAEG00000005977, Traes_1AL_772113B31, TRAES3BF023200020CFD_g, Traes_4DS_4DD992DAD, Traes_3AL_152A7186A, Traes_5BL_92E9B7394, Traes_5DL_B86FBE9D0, TRAES3BF072800030CFD_g, TRAES3BF089200050CFD_g, Traes_6DS_79BC66C99, TRAES3BF113300010CFD_g, Traes_4BL_D9E97AA3B, Traes_2BL_3BC8EA38A, Traes_7DL_744723FC5,
Traes_5AL_FD1216172, Traes_5BS_AB86BB5DE, Traes_2BS_1AACEAB55, Traes_2AL_A6E1C11FC, TRAES3BF079100060CFD_g, Traes_1BL_7A584FBE4, Traes_1BS_A796D1236, Traes_3AL_5A5F12740, TRAES3BF068400010CFD_g, Traes_6AL_F41368542, Traes_2BL_E25CAC0B3, Traes_5BL_890B92755, Traes_2BS_AD1611B40, Traes_1BL_07C296E67, Traes_7DS_10BB80F63, Traes_4BS_4FA650E55, Traes_6AS_88F0CBEC0, TRAES3BF057900100CFD_g, Traes_1BS_D86496196, TRAES3BF087200010CFD_g, Traes_5DL_D314E9749, Traes_1AL_B9BC939F9, Traes_2DL_A75E9121B, Traes_5BS_045DAA841, EPlTAEG00000002826
